MapMan bin: lipid metabolism > lipid degradation
Species: Eucalyptus grandis
Database: MapMan bin assignment (MapMan 3, Phytozome 201)
Identifier: 11.9
Parent bin: lipid metabolism
Child terms with annotated genes: lipid metabolism > lipid degradation > palmitoyl[protein] hydrolase (4); lipid metabolism > lipid degradation > lipases (74); lipid metabolism > lipid degradation > lysophospholipases (37); lipid metabolism > lipid degradation > beta-oxidation (43)

lipid metabolism > lipid degradation > palmitoyl[protein] hydrolase (4):
XM_030644214.1, EUGRSUZ_D01540, LOC104443658, LOC104441375

lipid metabolism > lipid degradation > lipases (74):
- EUGRSUZ_H01680
- LOC104446110 (GDSL esterase/lipase At4g10955)
- XM_030628024.1
- EUGRSUZ_H02046
- EUGRSUZ_E02687
- LOC104446109 (GDSL esterase/lipase At4g10955)
- XM_030647350.1
- LOC104443638 (phospholipase A1-Ibeta2, chloroplastic)
- LOC104416790 (hypothetical protein)
- LOC104442622 (phospholipase A1-IIgamma)
- LOC104452411 (uncharacterized LOC104452411)
- LOC104436581 (uncharacterized LOC104436581)
- LOC104423931 (triacylglycerol lipase 2)
- LOC104441950 (phospholipase A1-Ibeta2, chloroplastic)
- LOC104427737 (diacylglycerol lipase-beta)
- EUGRSUZ_H00736
- EUGRSUZ_L03504
- EUGRSUZ_F00220
- LOC104446884 (phospholipase A1-IIgamma)
- XM_030644090.1
- LOC104417495 (uncharacterized LOC104417495)
- XM_030637300.1
- LOC104457107 (triacylglycerol lipase OBL1)
- LOC104455820 (GDSL esterase/lipase At4g10955)
- EUGRSUZ_H02045
- EUGRSUZ_H03829
- EUGRSUZ_H02047
- LOC104415068 (uncharacterized LOC104415068)
- LOC104422700 (triacylglycerol lipase 2)
- LOC104443999 (GDSL esterase/lipase At4g10955)
- EUGRSUZ_L03707
- XM_030651908.1
- EUGRSUZ_H02044
- LOC104414394 (uncharacterized LOC104414394)
- EUGRSUZ_A01841
- LOC104423932 (triacylglycerol lipase 2)
- LOC104416642 (triacylglycerol lipase OBL1)
- EUGRSUZ_H03725
- LOC104457064 (phospholipase A1-II 1)
- LOC104429810 (lipase)
- XM_030641838.1
- LOC104446890 (phospholipase A1-IIgamma)
- LOC104419538 (triacylglycerol lipase OBL1)
- EUGRSUZ_E02123
- LOC104423933 (triacylglycerol lipase 2)
- LOC104442170 (phospholipase A1 PLIP1, chloroplastic)
- LOC104426106 (lipase member M)
- EUGRSUZ_E00877
- LOC104415087 (lipase)
- EUGRSUZ_D00522
- LOC104457108 (triacylglycerol lipase OBL1)
- EUGRSUZ_H02043
- LOC104446339 (phospholipase A(1) DAD1, chloroplastic)
- LOC104441366 (phospholipase A(1) DAD1, chloroplastic)
- EUGRSUZ_H03849
- LOC104446880 (phospholipase A1-IIgamma)
- LOC104447888 (triacylglycerol lipase OBL1)
- LOC104416785 (triacylglycerol lipase OBL1)
- EUGRSUZ_E02691
- LOC104456137 (phospholipase A1-Igamma2, chloroplastic)
- LOC104457109 (triacylglycerol lipase OBL1)
- LOC104454759 (triacylglycerol lipase 2)
- EUGRSUZ_H01681
- LOC104426618 (phospholipase A1-Igamma1, chloroplastic)
- EUGRSUZ_A01090
- XM_030625712.1
- EUGRSUZ_H03839
- LOC104421513 (uncharacterized LOC104421513)
- LOC104442296 (uncharacterized LOC104442296)
- EUGRSUZ_H01674
- EUGRSUZ_H02038
- LOC104443157 (uncharacterized LOC104443157)
- XM_030631576.1
- LOC104444000 (GDSL esterase/lipase At4g10955)

lipid metabolism > lipid degradation > lysophospholipases (37):
LOC104419611, LOC104443916, LOC104419613, LOC104420540, EUGRSUZ_C00463, EUGRSUZ_G00408, LOC104450554, LOC104449783, XM_030653908.1, XM_030622087.1, LOC104436234, EUGRSUZ_G00410, LOC104433711, LOC104419614, LOC104423156, EUGRSUZ_C00515, EUGRSUZ_C00294, EUGRSUZ_H03967, LOC104429951, LOC104437037, LOC104420589, LOC104436212, LOC104449804, EUGRSUZ_G00543, LOC104455739,
XM_030630208.1, LOC104436651, XM_030647424.1, LOC104418922, LOC104419612, LOC104452125, XM_030645644.1, XM_030623094.1, XM_030632640.1, LOC104438541, LOC104438830, LOC104423030

lipid metabolism > lipid degradation > beta-oxidation (43):
- EUGRSUZ_H01221
- EUGRSUZ_H01227
- EUGRSUZ_H01615
- EUGRSUZ_H01618
- EUGRSUZ_H01619
- EUGRSUZ_H03943
- EUGRSUZ_H03948
- EUGRSUZ_H04584
- EUGRSUZ_H04586
- EUGRSUZ_H04588
- EUGRSUZ_H04595
- EUGRSUZ_H04597
- EUGRSUZ_K02175
- EUGRSUZ_K03070
- EUGRSUZ_L01016
- EUGRSUZ_L01017
- EUGRSUZ_L01018
- EUGRSUZ_L01020
- EUGRSUZ_L02093
- EUGRSUZ_L03435
- LOC104416449 (probable fatty acyl-CoA reductase 5)
- LOC104417735 (delta(3,5)-Delta(2,4)-dienoyl-CoA isomerase, peroxisomal)
- LOC104420919 (enoyl-CoA delta isomerase 1, peroxisomal)
- LOC104420920 (enoyl-CoA delta isomerase 1, peroxisomal)
- LOC104421292 (fatty acyl-CoA reductase 3)
- LOC104421636 (acyl-coenzyme A oxidase 4, peroxisomal)
- LOC104422411 (acyl-coenzyme A thioesterase 13)
- LOC104424967 (acyl-coenzyme A oxidase 3, peroxisomal)
- LOC104425743 (delta(3,5)-Delta(2,4)-dienoyl-CoA isomerase, peroxisomal-like)
- LOC104428598 (peroxisomal fatty acid beta-oxidation multifunctional protein MFP2)
- LOC104431079 (acyl-coenzyme A thioesterase 8)
- LOC104434000 (fatty acyl-CoA reductase 3)
- LOC104439158 (peroxisomal fatty acid beta-oxidation multifunctional protein AIM1)
- LOC104449893 (uncharacterized LOC104449893)
- LOC104454214 (fatty acyl-CoA reductase 2, chloroplastic)
- LOC104455837 (fatty acyl-CoA reductase 2, chloroplastic)
- LOC104455838 (fatty acyl-CoA reductase 2, chloroplastic)
- LOC104456115 (enoyl-CoA delta isomerase 2, peroxisomal)
- LOC104456839 (alcohol-forming fatty acyl-CoA reductase)
- LOC104456841 (probable fatty acyl-CoA reductase 4)
- LOC108954358 (probable fatty acyl-CoA reductase 4)
- XM_030626502.1
- XM_030647307.1
